Protein translocation > endoplasmic reticulum > co-translational insertion system > SRP (signal recognition particle) receptor complex > component SR-alpha
Zea mays, MapMan bin assignment (MapMan store resource 537)

Identifier: 23.3.1.2.1
Parent bin: Protein translocation > endoplasmic reticulum > co-translational insertion system > SRP (signal recognition particle) receptor complex

Genes assigned to this bin (2):
- LOC100191673 (signal recognition particle receptor homolog 1)
- LOC103652378 (signal recognition particle receptor subunit alpha homolog)
